Organism: Spiroplasma litorale. Proteins placed by automatic annotation (unreviewed entries).

Sub-pathway: (S)-dihydroorotate from bicarbonate
Step 1 of 3: carbamoyl-phosphate synthase (glutamine-hydrolyzing) (EC 6.3.5.5); glutaminase (EC 3.5.1.2). Genes: carA (SLITO_v1c07510, A0A0K1W232)
  hydrogencarbonate + L-glutamine + 2 ATP + H2O = carbamoyl phosphate + L-glutamate + 2 ADP + phosphate + 2 H(+) [RHEA:18633]
  L-glutamine + H2O = L-glutamate + NH4(+) [RHEA:15889]
Step 1 of 3: carbamoyl-phosphate synthase (glutamine-hydrolyzing) (EC 6.3.5.5); carbamoyl-phosphate synthase (ammonia) (EC 6.3.4.16). Genes: carB (SLITO_v1c07500, A0A0K1W2H5)
  hydrogencarbonate + L-glutamine + 2 ATP + H2O = carbamoyl phosphate + L-glutamate + 2 ADP + phosphate + 2 H(+) [RHEA:18633]
  hydrogencarbonate + NH4(+) + 2 ATP = carbamoyl phosphate + 2 ADP + phosphate + 2 H(+) [RHEA:18029]
Step 2 of 3: aspartate carbamoyltransferase (EC 2.1.3.2). Genes: pyrB (SLITO_v1c07530, A0A0K1W2H2)
  carbamoyl phosphate + L-aspartate = N-carbamoyl-L-aspartate + phosphate + H(+) [RHEA:20013]

Sub-pathway: UMP from orotate
Step 1 of 2: orotate phosphoribosyltransferase (EC 2.4.2.10). Genes: pyrE (SLITO_v1c07480, A0A0K1W2G6)
  orotidine 5'-phosphate + diphosphate = orotate + 5-phospho-alpha-D-ribose 1-diphosphate [RHEA:10380]
Step 2 of 2: orotidine-5'-phosphate decarboxylase (EC 4.1.1.23). Genes: pyrF (SLITO_v1c07490, A0A0K1W2Q9)
  orotidine 5'-phosphate + H(+) = UMP + CO2 [RHEA:11596]

Not placed at a step:
Member. Genes: pyrDI (SLITO_v1c07830, A0A0K1W254)
  (S)-dihydroorotate + A = orotate + AH2 [RHEA:18073]

Pathway: UMP biosynthesis via de novo pathway (pyrimidine metabolism) in Spiroplasma litorale.
